Organism: Brachypodium distachyon
Source: MapMan bin assignment (PLAZA 5.0)

Subunit b (1):
- Bradi1g47515

Subunit d (2):
LOC100840446 LOC100844960

Subunit g (2):
- LOC100837484 (uncharacterized LOC100837484)
- LOC100836330 (uncharacterized LOC100836330)

Subunit ATP6 (2):
- LOC100839898 (uncharacterized LOC100839898)
- LOC100845490 (uncharacterized LOC100845490)

MapMan bin: Cellular respiration > oxidative phosphorylation > ATP synthase complex > membrane MF0 subcomplex
Identifier: 2.4.6.1
Parent bin: Cellular respiration > oxidative phosphorylation > ATP synthase complex
Child terms with annotated genes: Cellular respiration > oxidative phosphorylation > ATP synthase complex > membrane MF0 subcomplex > subunit b (1); Cellular respiration > oxidative phosphorylation > ATP synthase complex > membrane MF0 subcomplex > subunit d (2); Cellular respiration > oxidative phosphorylation > ATP synthase complex > membrane MF0 subcomplex > subunit g (2); Cellular respiration > oxidative phosphorylation > ATP synthase complex > membrane MF0 subcomplex > subunit ATP6 (2)
